MapMan bin: DNA damage response > interstrand crosslink (ICL) repair
Species: Oryza sativa Japonica Group
Database: MapMan bin assignment (MapMan store resource 541)
Identifier: 14.8
Parent bin: DNA damage response
Child terms with annotated genes: DNA damage response > interstrand crosslink (ICL) repair > repair factor (SNM) (1); DNA damage response > interstrand crosslink (ICL) repair > dsDNA helicase (FANCJ) (1)

DNA damage response > interstrand crosslink (ICL) repair > repair factor (SNM) (1):
- LOC4335730 (DNA cross-link repair protein SNM1)

DNA damage response > interstrand crosslink (ICL) repair > dsDNA helicase (FANCJ) (1):
LOC4347791
